# RNA processing > RNA modification > pseudouridylation > tRNA pseudouridine synthase (Pus10)

Organism: Oryza brachyantha
Source: MapMan bin assignment (PLAZA 5.0)

Genes assigned to this bin (1):
- LOC102721829 (tRNA pseudouridine synthase Pus10)

Identifier: 16.5.3.5
Parent bin: RNA processing > RNA modification > pseudouridylation
